Organism: Donghicola eburneus. Proteins placed by automatic annotation (unreviewed entries).

Sub-pathway: protein N(6)-(lipoyl)lysine from octanoyl-[acyl-carrier-protein]
Step 1 of 2: lipoyl(octanoyl) transferase (EC 2.3.1.181). Genes: lipB (KARMA_2406, A0A1M4N046)
  octanoyl-[ACP] + L-lysyl-[protein] = N(6)-octanoyl-L-lysyl-[protein] + holo-[ACP] + H(+) [RHEA:17665]
Step 2 of 2: lipoyl synthase (EC 2.8.1.8). Genes: lipA (KARMA_2070, A0A1M4N1E6)
  [[Fe-S] cluster scaffold protein carrying a second [4Fe-4S](2+) cluster] + N(6)-octanoyl-L-lysyl-[protein] + 2 oxidized [2Fe-2S]-[ferredoxin] + 2 S-adenosyl-L-methionine + 4 H(+) = [[Fe-S] cluster scaffold protein] + N(6)-[(R)-dihydrolipoyl]-L-lysyl-[protein] + 4 Fe(3+) + 2 hydrogen sulfide + 2 5'-deoxyadenosine + 2 L-methionine + 2 reduced [2Fe-2S]-[ferredoxin] [RHEA:16585]

Pathway: protein lipoylation via endogenous pathway (protein modification) in Donghicola eburneus.
